A KEGG organism pathway
Organism: Saccharomonospora xinjiangensis (Prokaryotes > Bacteria > Actinomycetota > Saccharomonospora)
Genes are placed on KEGG's reference pathway by orthology. The organism may not use every step.

Reactions
Succinate + Quinone => Fumarate + Hydroquinone. Quinone + Succinate <=> Hydroquinone + Fumarate (R02164, EC 1.3.5.1). Catalysed by succinate dehydrogenase flavoprotein subunit: sdhA1 (EYD13_03015), sdhA2 (EYD13_15195); succinate dehydrogenase iron-sulfur subunit: sdhB (EYD13_03010), frdB (EYD13_15190); succinate dehydrogenase cytochrome b subunit: EYD13_03025; succinate dehydrogenase membrane anchor subunit: EYD13_03020.
Ubiquinone + NADH + H+ => Ubiquinol + NAD+. Ubiquinone + NADH + H+ + 4 H+ <=> Ubiquinol + NAD+ + 4 H+ (R11945, EC 7.1.1.2). Catalysed by NADH-quinone oxidoreductase subunit A: nqo1 (EYD13_01780); NADH-quinone oxidoreductase subunit B: nqo2 (EYD13_01785); NADH-quinone oxidoreductase subunit C: nuoC1 (EYD13_01790); NADH-quinone oxidoreductase subunit D: nqo3 (EYD13_01795); NADH-quinone oxidoreductase subunit E: nuoE (EYD13_01800); NADH-quinone oxidoreductase subunit F: nuoF (EYD13_01805); NADH-quinone oxidoreductase subunit G: nqo4 (EYD13_01810); NADH-quinone oxidoreductase subunit H: nqo5 (EYD13_01815); NADH-quinone oxidoreductase subunit I: nqo6 (EYD13_01820); NADH-quinone oxidoreductase subunit J: nuoJ (EYD13_01825); NADH-quinone oxidoreductase subunit K: EYD13_01830; NADH-quinone oxidoreductase subunit L: EYD13_01835; NADH-quinone oxidoreductase subunit M: nuoM (EYD13_01840); NADH-quinone oxidoreductase subunit N: nuoN (EYD13_01845).

Other genes on the map
EYD13_04605: NADH dehydrogenase-like protein [K03885; EC 1.6.5.9]
EYD13_09915: NADH dehydrogenase-like protein [K03885; EC 1.6.5.9]
EYD13_17920: NADH dehydrogenase-like protein [K03885; EC 1.6.5.9]
aioB1 (EYD13_05835): Arsenite oxidase subunit AioB precursor [K03890; EC 7.1.1.8]
aioB2 (EYD13_13075): Arsenite oxidase subunit AioB precursor [K03890; EC 7.1.1.8]
petB (EYD13_05840): Cytochrome b6 [K03891; EC 7.1.1.8]
qcrB (EYD13_13080): Menaquinol-cytochrome c reductase cytochrome b subunit [K03891; EC 7.1.1.8]
qcrC (EYD13_05830): Menaquinol-cytochrome c reductase cytochrome c subunit [K03889; EC 7.1.1.8]
ctaB (EYD13_09115): Protoheme IX farnesyltransferase [K02257; EC 2.5.1.141]
ctaF (EYD13_05805): Cytochrome c oxidase polypeptide 4 [K27109; EC 7.1.1.9]
ctaE (EYD13_05825): Cytochrome c oxidase subunit 3 [K02276; EC 7.1.1.9]
ctaD1 (EYD13_02015): Cytochrome c oxidase subunit 1 [K02274; EC 7.1.1.9]
ctaD2 (EYD13_13095): Cytochrome c oxidase subunit 1 [K02274; EC 7.1.1.9]
ctaD3 (EYD13_16200): Cytochrome c oxidase subunit 1 [K02274; EC 7.1.1.9]
ctaC1 (EYD13_05800): Cytochrome c oxidase subunit 2 precursor [K02275; EC 7.1.1.9]
ctaC2 (EYD13_13100): Cytochrome c oxidase subunit 2 precursor [K02275; EC 7.1.1.9]
ctaA (EYD13_09160): Heme A synthase [K02259; EC 1.17.99.9]
cydA (EYD13_00600): Cytochrome bd ubiquinol oxidase subunit 1 [K00425; EC 7.1.1.7]
cydB (EYD13_00605): Cytochrome bd-I ubiquinol oxidase subunit 2 [K00426; EC 7.1.1.7]
yliI2 (EYD13_06060): Soluble aldose sugar dehydrogenase YliI precursor [K08738]
gdhB1 (EYD13_06745): Quinoprotein glucose dehydrogenase B precursor [K08738]
atpA (EYD13_16335): ATP synthase subunit alpha [K02111; EC 7.1.2.2, 7.2.2.1]
atpD (EYD13_16325): ATP synthase subunit beta [K02112; EC 7.1.2.2, 7.2.2.1]
atpG (EYD13_16330): ATP synthase gamma chain [K02115]
atpH (EYD13_16340): ATP synthase subunit delta [K02113]
atpC (EYD13_16320): ATP synthase epsilon chain [K02114]
atpB (EYD13_16355): ATP synthase subunit a [K02108]
atpF (EYD13_16345): ATP synthase subunit b [K02109]
EYD13_16350: F0F1 ATP synthase subunit C [K02110]
ppa (EYD13_19825): Inorganic pyrophosphatase [K01507; EC 3.6.1.1]
ppk (EYD13_04955): Polyphosphate kinase [K00937; EC 2.7.4.1]

This pathway is Oxidative phosphorylation - Saccharomonospora xinjiangensis.
KEGG pathway sacc00190
Class: Metabolism > Energy metabolism

Modules complete in this genome
NADH:quinone oxidoreductase, prokaryotes (M00144)
Succinate dehydrogenase, prokaryotes (M00149)
Cytochrome bc1 complex respiratory unit (M00151)
Cytochrome c oxidase, prokaryotes (M00155)
F-type ATPase, prokaryotes and chloroplasts (M00157)
